CMP-3-deoxy-D-manno-octulosonate biosynthesis in Thiosulfatimonas sediminis

Class: Nucleotide-sugar biosynthesis. Proteins placed by automatic annotation (unreviewed entries).

Sub-pathway: CMP-3-deoxy-D-manno-octulosonate from 3-deoxy-D-manno-octulosonate and CTP
Step 1 of 1: 3-deoxy-manno-octulosonate cytidylyltransferase (EC 2.7.7.38). Genes: kdsB (THMIRHAS_14790, A0A6F8PVI2)
  3-deoxy-alpha-D-manno-oct-2-ulosonate + CTP = CMP-3-deoxy-beta-D-manno-octulosonate + diphosphate [RHEA:23448]
